Lipoate biosynthesis in Rhodoferax ferrireducens T118 DSM 15236

Genome GCF_000013605.1 (Betaproteobacteria); 3 of 3 orthologous groups present.

- LipA, Lipoate synthase (COG0320; EC 2.8.1.8): RFER_RS19955 (WP_011466195.1, 338 aa)
  [[Fe-S] cluster scaffold protein carrying a second [4Fe-4S](2+) cluster] + N(6)-octanoyl-L-lysyl-[protein] + 2 oxidized [2Fe-2S]-[ferredoxin] + 2 S-adenosyl-L-methionine + 4 H(+) = [[Fe-S] cluster scaffold protein] + N(6)-[(R)-dihydrolipoyl]-L-lysyl-[protein] + 4 Fe(3+) + 2 hydrogen sulfide + 2 5'-deoxyadenosine + 2 L-methionine + 2 reduced [2Fe-2S]-[ferredoxin]
- LipB, Lipoate-protein ligase B (COG0321; EC 2.3.1.181): RFER_RS19960 (WP_011466196.1, 230 aa)
  octanoyl-[ACP] + L-lysyl-[protein] = N(6)-octanoyl-L-lysyl-[protein] + holo-[ACP] + H(+)
- LplA, Lipoate-protein ligase A (COG0095; EC 6.3.1.20): RFER_RS20120 (WP_011466228.1, 198 aa)
  L-lysyl-[lipoyl-carrier protein] + (R)-lipoate + ATP = N(6)-[(R)-lipoyl]-L-lysyl-[lipoyl-carrier protein] + AMP + diphosphate + H(+)
